Organism: Planotetraspora kaengkrachanensis. Proteins placed by automatic annotation (unreviewed entries).

Other members. Genes: Pka01_10770 (A0A8J3M2M1)

Pathway: hopanoid biosynthesis (secondary metabolite biosynthesis) in Planotetraspora kaengkrachanensis.
